# Pinene, camphor and geraniol degradation - Shewanella eurypsychrophilus
KEGG pathway seur00907
Organism: Shewanella eurypsychrophilus (Prokaryotes > Bacteria > other Gammaproteobacteria > Shewanella)
The steps and any description are KEGG's general ones. This genome's genes are matched to them by orthology.
Class: Metabolism > Metabolism of terpenoids and polyketides

Reactions:
  3-Hydroxy-3-(4-methylpent-3-en-1-yl)glutaryl-CoA => 7-Methyl-3-oxo-6-octenoyl-CoA. 3-Hydroxy-3-(4-methylpent-3-en-1-yl)glutaryl-CoA <=> 7-Methyl-3-oxo-6-octenoyl-CoA + Acetate (R08090, EC 4.1.3.4). Catalysed by hydroxymethylglutaryl-CoA lyase: FM038_016665.
  7-Methyl-3-oxo-6-octenoyl-CoA => 5-Methylhex-4-enoyl-CoA. 7-Methyl-3-oxo-6-octenoyl-CoA + CoA <=> 5-Methylhex-4-enoyl-CoA + Acetyl-CoA (R08091, EC 2.3.1.16). Catalysed by acetyl-CoA acyltransferase: fadA (FM038_000090), fadI (FM038_008235).
  (2E)-5-Methylhexa-2,4-dienoyl-CoA => 3-Hydroxy-5-methylhex-4-enoyl-CoA. (2E)-5-Methylhexa-2,4-dienoyl-CoA + H2O <=> 3-Hydroxy-5-methylhex-4-enoyl-CoA (R08093, EC 4.2.1.17). Catalysed by 3-hydroxyacyl-CoA dehydrogenase / enoyl-CoA hydratase / 3-hydroxybutyryl-CoA epimerase: fadJ (FM038_008240); 3-hydroxyacyl-CoA dehydrogenase / enoyl-CoA hydratase / 3-hydroxybutyryl-CoA epimerase / enoyl-CoA isomerase: fadB (FM038_000095).
  3-Hydroxy-5-methylhex-4-enoyl-CoA => 5-Methyl-3-oxo-4-hexenoyl-CoA. 3-Hydroxy-5-methylhex-4-enoyl-CoA + NAD+ <=> 5-Methyl-3-oxo-4-hexenoyl-CoA + NADH + H+ (R08094, EC 1.1.1.35). Catalysed by 3-hydroxyacyl-CoA dehydrogenase / enoyl-CoA hydratase / 3-hydroxybutyryl-CoA epimerase: fadJ; 3-hydroxyacyl-CoA dehydrogenase / enoyl-CoA hydratase / 3-hydroxybutyryl-CoA epimerase / enoyl-CoA isomerase: fadB.
  5-Methyl-3-oxo-4-hexenoyl-CoA => 3-Methylcrotonyl-CoA. 5-Methyl-3-oxo-4-hexenoyl-CoA + CoA <=> 3-Methylcrotonyl-CoA + Acetyl-CoA (R08095, EC 2.3.1.16). Catalysed by acetyl-CoA acyltransferase: fadA, fadI.
  cis-2-Methyl-5-isopropylhexa-2,5-dienoyl-CoA => 3-Hydroxy-2,6-dimethyl-5-methylene-heptanoyl-CoA. cis-2-Methyl-5-isopropylhexa-2,5-dienoyl-CoA + H2O <=> 3-Hydroxy-2,6-dimethyl-5-methylene-heptanoyl-CoA (R06411, EC 4.2.1.17). Catalysed by 3-hydroxyacyl-CoA dehydrogenase / enoyl-CoA hydratase / 3-hydroxybutyryl-CoA epimerase: fadJ; 3-hydroxyacyl-CoA dehydrogenase / enoyl-CoA hydratase / 3-hydroxybutyryl-CoA epimerase / enoyl-CoA isomerase: fadB.
  trans-2-Methyl-5-isopropylhexa-2,5-dienoyl-CoA => 3-Hydroxy-2,6-dimethyl-5-methylene-heptanoyl-CoA. trans-2-Methyl-5-isopropylhexa-2,5-dienoyl-CoA + H2O <=> 3-Hydroxy-2,6-dimethyl-5-methylene-heptanoyl-CoA (R06412, EC 4.2.1.17). Catalysed by 3-hydroxyacyl-CoA dehydrogenase / enoyl-CoA hydratase / 3-hydroxybutyryl-CoA epimerase: fadJ; 3-hydroxyacyl-CoA dehydrogenase / enoyl-CoA hydratase / 3-hydroxybutyryl-CoA epimerase / enoyl-CoA isomerase: fadB.
